Protein homeostasis > ubiquitin-proteasome system > ubiquitin-fold protein deconjugation > ubiquitin deconjugation > UCH deubiquitinase activities > deubiquitinase (UCH1/2)
Medicago truncatula, MapMan bin assignment (PLAZA 5.0)

Identifier: 19.2.3.1.3.1
Parent bin: Protein homeostasis > ubiquitin-proteasome system > ubiquitin-fold protein deconjugation > ubiquitin deconjugation > UCH deubiquitinase activities

Genes assigned to this bin (1):
- Medtr1g078300
